L-leucine biosynthesis in Tessaracoccus flavescens

Class: Amino-acid biosynthesis. Proteins placed by automatic annotation (unreviewed entries).

Sub-pathway: L-leucine from 3-methyl-2-oxobutanoate
Step 1 of 4: 2-isopropylmalate synthase (EC 2.3.3.13). Genes: leuA (BW733_00465, A0A1Q2CTW4)
  3-methyl-2-oxobutanoate + acetyl-CoA + H2O = (2S)-2-isopropylmalate + CoA + H(+) [RHEA:21524]
Step 2 of 4: 3-isopropylmalate dehydratase (EC 4.2.1.33). Genes: leuC (BW733_15175, A0A1Q2D0T5), leuD (BW733_15180, A0A1Q2D135)
  (2R,3S)-3-isopropylmalate = (2S)-2-isopropylmalate [RHEA:32287]
Step 4 of 4: branched-chain-amino-acid transaminase (EC 2.6.1.42). Genes: BW733_13015 (A0A1Q2D018)
  L-isoleucine + 2-oxoglutarate = (S)-3-methyl-2-oxopentanoate + L-glutamate [RHEA:24801]
  L-leucine + 2-oxoglutarate = 4-methyl-2-oxopentanoate + L-glutamate [RHEA:18321]
  L-valine + 2-oxoglutarate = 3-methyl-2-oxobutanoate + L-glutamate [RHEA:24813]
Step 4 of 4: branched-chain-amino-acid transaminase (EC 2.6.1.42). Genes: BW733_09565 (A0A1Q2D2C2)
  L-valine + 2-oxoglutarate = 3-methyl-2-oxobutanoate + L-glutamate [RHEA:24813]
  L-leucine + 2-oxoglutarate = 4-methyl-2-oxopentanoate + L-glutamate [RHEA:18321]
  L-isoleucine + 2-oxoglutarate = (S)-3-methyl-2-oxopentanoate + L-glutamate [RHEA:24801]
